One subsystem of EMBL GEMs Erwinia tracheiphila PSU 1, a genome-scale metabolic model of Erwinia tracheiphila PSU 1: 9 reactions and 9 genes.
The model file names no subsystems; reactions are grouped by the subsystem or pathway that their identifiers have in BiGG, VMH, KEGG or MetaCyc, so a group may be only a fragment of its pathway.

1. Glycolaldehyde dehydrogenase, EC 1.2.1.21
   Glycolaldehyde + H2O + NAD+ → Glycolate + 2 H+ + NADH  (cytosol)

2. Aminomethyltransferase, EC 2.1.2.10
   5-Formyltetrahydrofolate + H+ → H2O + 5,10-Methenyltetrahydrofolate  (cytosol)
   Genes: WP_016190266.1

3. Methenyltetrahydrofolate cyclohydrolase, EC 3.5.4.9
   H2O + 5,10-Methenyltetrahydrofolate ⇌ 10-Formyltetrahydrofolate + H+  (cytosol)
   Genes: WP_016192214.1

4. Formyltetrahydrofolate deformylase, EC 3.5.1.10
   10-Formyltetrahydrofolate + H2O → Formate + H+ + 5,6,7,8-Tetrahydrofolate  (cytosol)
   Genes: WP_016192494.1

5. Glycine Cleavage System, EC 2.1.2.10
   Glycine + NAD+ + 5,6,7,8-Tetrahydrofolate → CO2 + 5,10-Methylenetetrahydrofolate + NADH + Ammonium  (cytosol)
   Genes: WP_016190254.1 and WP_016190255.1 and WP_016190256.1 and WP_016190993.1

6. Methylenetetrahydrofolate dehydrogenase (NADP), EC 1.5.1.5
   5,10-Methylenetetrahydrofolate + NADP+ ⇌ 5,10-Methenyltetrahydrofolate + NADPH  (cytosol)
   Genes: WP_016192214.1

7. Tetrahydrofolate aminomethyltransferase, EC 2.1.2.10
   H2O + 5,10-Methenyltetrahydrofolate → 5-Formyltetrahydrofolate + H+  (cytosol)
   Genes: WP_016191589.1

8. 5,10-methylenetetrahydrofolate reductase (NADH), EC 1.5.1.20
   2 H+ + 5,10-Methylenetetrahydrofolate + NADH → 5-Methyltetrahydrofolate + NAD+  (cytosol)
   Genes: WP_016191256.1

9. 5,10-methylenetetrahydrofolate reductase (NADH), EC 1.5.1.20
   H+ + 5,10-Methylenetetrahydrofolate + NADH → 5-Methyltetrahydrofolate + NAD+  (cytosol)
   Genes: WP_016191256.1

Subsystem: Folate Metabolism